IMP biosynthesis via de novo pathway in Actinomyces bowdenii

Class: Purine metabolism. Proteins placed by automatic annotation (unreviewed entries).

Sub-pathway: IMP from 5-formamido-1-(5-phospho-D-ribosyl)imidazole-4-carboxamide
Step 1 of 1: IMP cyclohydrolase (EC 3.5.4.10); phosphoribosylaminoimidazolecarboxamide formyltransferase (EC 2.1.2.3). Genes: purH (EII10_02975, A0A3P1VCZ8)
  IMP + H2O = 5-formamido-1-(5-phospho-D-ribosyl)imidazole-4-carboxamide [RHEA:18445]
  (6R)-10-formyltetrahydrofolate + 5-amino-1-(5-phospho-beta-D-ribosyl)imidazole-4-carboxamide = 5-formamido-1-(5-phospho-D-ribosyl)imidazole-4-carboxamide + (6S)-5,6,7,8-tetrahydrofolate [RHEA:22192]

Sub-pathway: N(1)-(5-phospho-D-ribosyl)glycinamide from 5-phospho-alpha-D-ribose 1-diphosphate
Step 1 of 2: amidophosphoribosyltransferase (EC 2.4.2.14). Genes: purF (EII10_02075, A0A3P1VBI5)
  5-phospho-beta-D-ribosylamine + L-glutamate + diphosphate = 5-phospho-alpha-D-ribose 1-diphosphate + L-glutamine + H2O [RHEA:14905]
Step 2 of 2: phosphoribosylamine--glycine ligase (EC 6.3.4.13). Genes: purD (EII10_02170, A0A3P1V9M2)
  5-phospho-beta-D-ribosylamine + glycine + ATP = N(1)-(5-phospho-beta-D-ribosyl)glycinamide + ADP + phosphate + H(+) [RHEA:17453]

Sub-pathway: N(2)-formyl-N(1)-(5-phospho-D-ribosyl)glycinamide from N(1)-(5-phospho-D-ribosyl)glycinamide (10-formyl THF route)
Step 1 of 1: phosphoribosylglycinamide formyltransferase 1 (EC 2.1.2.2). Genes: purN (EII10_02965, A0A3P1V892)
  N(1)-(5-phospho-beta-D-ribosyl)glycinamide + (6R)-10-formyltetrahydrofolate = N(2)-formyl-N(1)-(5-phospho-beta-D-ribosyl)glycinamide + (6S)-5,6,7,8-tetrahydrofolate + H(+) [RHEA:15053]

Sub-pathway: 5-amino-1-(5-phospho-D-ribosyl)imidazole from N(2)-formyl-N(1)-(5-phospho-D-ribosyl)glycinamide
Step 1 of 2: phosphoribosylformylglycinamidine synthase (EC 6.3.5.3). Genes: purS (EII10_02145, A0A3P1V9U1), purL (EII10_02130, A0A3P1VBB3)
  N(2)-formyl-N(1)-(5-phospho-beta-D-ribosyl)glycinamide + L-glutamine + ATP + H2O = 2-formamido-N(1)-(5-O-phospho-beta-D-ribosyl)acetamidine + L-glutamate + ADP + phosphate + H(+) [RHEA:17129]
Step 1 of 2: phosphoribosylformylglycinamidine synthase (EC 6.3.5.3); glutaminase (EC 3.5.1.2). Genes: purQ (EII10_02140, A0A3P1VAY5)
  N(2)-formyl-N(1)-(5-phospho-beta-D-ribosyl)glycinamide + L-glutamine + ATP + H2O = 2-formamido-N(1)-(5-O-phospho-beta-D-ribosyl)acetamidine + L-glutamate + ADP + phosphate + H(+) [RHEA:17129]
  L-glutamine + H2O = L-glutamate + NH4(+) [RHEA:15889]
Step 2 of 2: phosphoribosylformylglycinamidine cyclo-ligase (EC 6.3.3.1). Genes: purM (EII10_02070, A0A3P1VBA2)
  2-formamido-N(1)-(5-O-phospho-beta-D-ribosyl)acetamidine + ATP = 5-amino-1-(5-phospho-beta-D-ribosyl)imidazole + ADP + phosphate + H(+) [RHEA:23032]

Sub-pathway: 5-amino-1-(5-phospho-D-ribosyl)imidazole-4-carboxylate from 5-amino-1-(5-phospho-D-ribosyl)imidazole (N5-CAIR route)
Step 1 of 2: 5-(carboxyamino)imidazole ribonucleotide synthase (EC 6.3.4.18). Genes: purK (EII10_08990, A0A3P1V352)
  5-amino-1-(5-phospho-beta-D-ribosyl)imidazole + hydrogencarbonate + ATP = 5-carboxyamino-1-(5-phospho-D-ribosyl)imidazole + ADP + phosphate + 2 H(+) [RHEA:19317]
Step 2 of 2: 5-(carboxyamino)imidazole ribonucleotide mutase (EC 5.4.99.18). Genes: purE (EII10_08985, A0A3P1V7L5)
  5-carboxyamino-1-(5-phospho-D-ribosyl)imidazole + H(+) = 5-amino-1-(5-phospho-D-ribosyl)imidazole-4-carboxylate [RHEA:13193]

Sub-pathway: 5-amino-1-(5-phospho-D-ribosyl)imidazole-4-carboxamide from 5-amino-1-(5-phospho-D-ribosyl)imidazole-4-carboxylate
Step 1 of 2: phosphoribosylaminoimidazolesuccinocarboxamide synthase (EC 6.3.2.6). Genes: purC (EII10_02160, A0A3P1VBN8)
  5-amino-1-(5-phospho-D-ribosyl)imidazole-4-carboxylate + L-aspartate + ATP = (2S)-2-[5-amino-1-(5-phospho-beta-D-ribosyl)imidazole-4-carboxamido]succinate + ADP + phosphate + 2 H(+) [RHEA:22628]

Sub-pathway: formate from 10-formyl-5,6,7,8-tetrahydrofolate
Step 1 of 1: formyltetrahydrofolate deformylase (EC 3.5.1.10). Genes: purU (EII10_00430, A0A3P1VAD8)
  (6R)-10-formyltetrahydrofolate + H2O = (6S)-5,6,7,8-tetrahydrofolate + formate + H(+) [RHEA:19833]
